Tricarboxylic acid cycle in Trypanosoma equiperdum

Class: Carbohydrate metabolism. Proteins placed by automatic annotation (unreviewed entries).

Sub-pathway: succinate from succinyl-CoA (ligase route)
Step 1 of 1: succinate--CoA ligase (ADP-forming) (EC 6.2.1.5). Genes: TEOVI_000222300 (A0A1G4IE66), TEOVI_000418400 (A0A1G4IJA1)
  succinate + ATP + CoA = succinyl-CoA + ADP + phosphate [RHEA:17661]

Sub-pathway: fumarate from succinate (eukaryal route)
Step 1 of 1: succinate dehydrogenase (EC 1.3.5.1). Genes: TEOVI_000181600 (A0A1G4IDD7)
  a quinone + succinate = fumarate + a quinol [RHEA:40523]
